L-serine biosynthesis I

Organism: Brassica rapa FPsc
Source: Brapa_fpscCyc enzyme list, placed on PMN pathways by enzyme name (computationally predicted pathway/genome database)

Steps:
1. 3-phospho-D-glycerate + NAD+ <=> H+ + 3-phosphooxypyruvate + NADH (EC 1.1.1.95; PGLYCDEHYDROG-RXN)
   enzyme: D-3-phosphoglycerate dehydrogenase, encoded by Brara.H02456, Brara.H01217, Brara.C03741, Brara.A00401, Brara.K00361
2. L-glutamate + 3-phosphooxypyruvate <=> O-phospho-L-serine + 2-oxoglutarate (EC 2.6.1.52; PSERTRANSAM-RXN)
   enzyme: 3-phosphoserine aminotransferase, encoded by Brara.H01642, Brara.I01034
3. O-phospho-L-serine + H2O => L-serine + phosphate (EC 3.1.3.3; RXN0-5114; location: periplasm (sensu Gram-negative Bacteria), cytosol)
   no enzyme is linked to this step in the database

Genes (7): Brara.H02456, Brara.H01217, Brara.C03741, Brara.A00401, Brara.K00361, Brara.H01642, Brara.I01034

Identifier: SERSYN-PWY
Pathway class: L-serine Biosynthesis
Linked pathways: 3-phospho-D-glycerate -> glycolysis I (from glucose 6-phosphate); L-serine -> L-tryptophan biosynthesis -> glycine biosynthesis I -> L-cysteine biosynthesis I; 3-phospho-D-glycerate -> Glycolysis
Evidence in the reference record: experimental

Summary (from the reference record of this pathway):
Serine biosynthesis in plants proceeds by two pathways, the so called phosphorylated pathway and the glycolate pathway. In the phosphorylated pathway (depicted here), serine is derived from 3-phosphoglycerate, an intermediate of glycolysis. This pathway also operates in bacteria, yeast, and animals. In the glycolate pathway, which is part of photorespiration (photorespiration), serine is derived from glycolate via glycine. The glycolate pathway dominates in the photosynthetic tissues. Most of the serine produced in this pathway continues with the photorespiration pathway and is returned to Calvin cycle via hydroxypyruvate and glycerate. The phosphorylated pathway is thought to contribute to serine biosynthesis in the dark and in non-photosynthetic tissues. Genes of the phosphorylated pathway are upregulated by high salinity, flood and cold. It indicates that the phosphorylated pathway is also important in supplying serine under environmental stresses.
